Organism: Candidatus Palibaumannia cicadellinicola. Proteins placed by automatic annotation (unreviewed entries).

Sub-pathway: (S)-malate from fumarate
Step 1 of 1: fumarate hydratase (EC 4.2.1.2). Genes: fumC (AB162_368, A0A0K2BKV2)
  (S)-malate = fumarate + H2O [RHEA:12460]

Sub-pathway: oxaloacetate from (S)-malate (quinone route)
Step 1 of 1: malate dehydrogenase (quinone) (EC 1.1.5.4). Genes: mqo (AB162_001, A0A0K2BKA9)
  (S)-malate + a quinone = a quinol + oxaloacetate [RHEA:46012]

Pathway: tricarboxylic acid cycle (carbohydrate metabolism) in Candidatus Palibaumannia cicadellinicola.
